FMN biosynthesis in Phocaeicola salanitronis DSM 18170

Class: Cofactor biosynthesis. Proteins placed by automatic annotation (unreviewed entries).

Sub-pathway: FMN from riboflavin (ATP route)
Step 1 of 1: riboflavin kinase (EC 2.7.1.26); FAD synthase (EC 2.7.7.2). Genes: Bacsa_2128 (F0R467)
  riboflavin + ATP = FMN + ADP + H(+) [RHEA:14357]
  FMN + ATP + H(+) = FAD + diphosphate [RHEA:17237]
